MapMan bin: Chromatin organisation > post-translational histone modification > histone methylation > KDM1-type histone demethylase activities > histone demethylase *(KDM1a/b/c)
Species: Solanum tuberosum
Database: MapMan bin assignment (Mercator4 v7, UniTato)
Identifier: 11.3.1.3.1
Parent bin: Chromatin organisation > post-translational histone modification > histone methylation > KDM1-type histone demethylase activities

Genes assigned to this bin (5):
- Soltu.DM.05G026280
- Soltu.DM.05G026290
- Soltu.DM.07G024810
- Soltu.DM.10G012870
- Soltu.DM.11G004390
